TCA cycle in Hydrocarboniphaga effusa AP103
Subsystem of EMBL GEMs Hydrocarboniphaga effusa AP103, a genome-scale metabolic model of Hydrocarboniphaga effusa AP103. It holds 3 reactions and 3 genes.
The model file names no subsystems; reactions are grouped by the subsystem or pathway that their identifiers have in BiGG, VMH, KEGG or MetaCyc, so a group may be only a fragment of its pathway.

1. Pyruvate carboxylase (PC), EC 6.4.1.1
   ATP + Bicarbonate + Pyruvate → ADP + H+ + Oxaloacetate + Phosphate  (cytosol)
   Genes: WP_040453926.1

2. Pyruvate dehydrogenase (dihydrolipoamide dehydrogenase) reversible (PDHcr), EC 1.8.1.4
   NAD+ + Dihydrolipoamide → H+ + NADH + Lipoamide  (cytosol)
   Genes: WP_007187451.1

3. Oxoglutarate dehydrogenase (lipoamide) (AKGDa), EC 1.2.4.2
   2-Oxoglutarate + H+ + Lipoamide ⇌ CO2 + S Succinyldihydrolipoamide  (cytosol)
   Genes: WP_007187458.1